Organism: Chara braunii
Source: MapMan bin assignment (PLAZA 5.0)

Gamma-glutamyl:cysteine ligase (1):
CBR_g17908

Synthetase (1):
CBR_g15993

MapMan bin: Redox homeostasis > glutathione-based redox regulation > glutathione biosynthesis
Identifier: 10.3.1
Parent bin: Redox homeostasis > glutathione-based redox regulation
Child terms with annotated genes: Redox homeostasis > glutathione-based redox regulation > glutathione biosynthesis > gamma-glutamyl:cysteine ligase (1); Redox homeostasis > glutathione-based redox regulation > glutathione biosynthesis > glutathione synthetase (GS) (1)
